MapMan bin: Nutrient uptake > nitrogen assimilation > nitrate assimilation > nitrite reductase
Species: Marchantia polymorpha
Database: MapMan bin assignment (MapMan store resource 538)
Identifier: 25.1.3.2
Parent bin: Nutrient uptake > nitrogen assimilation > nitrate assimilation

Genes assigned to this bin (1):
- mapoly0183s0004
